RNA biosynthesis > RNA polymerase II-dependent transcription > transcription co-activation > TAF module shared with SAGA/TFIId complexes > component TAF5
Panicum hallii, MapMan bin assignment (PLAZA 5.0)

Identifier: 15.3.4.1.1
Parent bin: RNA biosynthesis > RNA polymerase II-dependent transcription > transcription co-activation > TAF module shared with SAGA/TFIId complexes

Genes assigned to this bin (2):
- Pahal.3G164600
- Pahal.4G066200
